Organism: Populus trichocarpa
Source: MapMan bin assignment (PLAZA 5.0)

Component TUG1 (2):
LOC7457384, LOC7494134

Component GCP2 (1):
LOC7464601

Component GCP3 (2):
LOC7488037, LOC7455634

Component GCP4 (1):
LOC7491297

Component GCP5 (3):
LOC18106369 Potri.014G184701 Potri.014G184801

Component GCP6 (1):
LOC18102200

Regulatory component GCP-WD/NEDD1 (2):
- LOC7490367 (protein NEDD1)
- LOC7494462 (protein NEDD1)

MapMan bin: Cytoskeleton organisation > microtubular network > microtubule Tubulin heterodimer formation > gamma-Tubulin Ring Complex (gamma-TuRC)
Identifier: 20.1.2.1
Parent bin: Cytoskeleton organisation > microtubular network > microtubule Tubulin heterodimer formation
Child terms with annotated genes: Cytoskeleton organisation > microtubular network > microtubule Tubulin heterodimer formation > gamma-Tubulin Ring Complex (gamma-TuRC) > gamma tubulin component TUG1 (2); Cytoskeleton organisation > microtubular network > microtubule Tubulin heterodimer formation > gamma-Tubulin Ring Complex (gamma-TuRC) > component GCP2 (1); Cytoskeleton organisation > microtubular network > microtubule Tubulin heterodimer formation > gamma-Tubulin Ring Complex (gamma-TuRC) > component GCP3 (2); Cytoskeleton organisation > microtubular network > microtubule Tubulin heterodimer formation > gamma-Tubulin Ring Complex (gamma-TuRC) > component GCP4 (1); Cytoskeleton organisation > microtubular network > microtubule Tubulin heterodimer formation > gamma-Tubulin Ring Complex (gamma-TuRC) > component GCP5 (3); Cytoskeleton organisation > microtubular network > microtubule Tubulin heterodimer formation > gamma-Tubulin Ring Complex (gamma-TuRC) > component GCP6 (1); Cytoskeleton organisation > microtubular network > microtubule Tubulin heterodimer formation > gamma-Tubulin Ring Complex (gamma-TuRC) > regulatory component GCP-WD/NEDD1 (2)
